XMP biosynthesis via de novo pathway in Tichodroma muraria

Class: Purine metabolism. Proteins placed by automatic annotation (unreviewed entries).

Sub-pathway: XMP from IMP
Step 1 of 1: IMP dehydrogenase (EC 1.1.1.205). Genes: Impdh2 (TICMUR_R04168, A0A850Z7R6)
  IMP + NAD(+) + H2O = XMP + NADH + H(+) [RHEA:11708]
